Cell division > meiotic recombination > meiotic crossover > class I interference-sensitive crossover pathway > PP4 phosphatase complex > regulatory component PP4R2
Spirodela polyrhiza, MapMan bin assignment (MapMan store resource 545)

Identifier: 13.3.5.1.11.2
Parent bin: Cell division > meiotic recombination > meiotic crossover > class I interference-sensitive crossover pathway > PP4 phosphatase complex

Genes assigned to this bin (1):
- spipo3g0039100
